# Phenylalanine, tyrosine and tryptophan biosynthesis - Pseudoalteromonas spongiae
KEGG pathway pspo00400
Organism: Pseudoalteromonas spongiae (Prokaryotes > Bacteria > other Gammaproteobacteria > Pseudoalteromonas)
Projected from a reference pathway through KEGG orthologs, so not all of it need apply to this organism.
Class: Metabolism > Amino acid metabolism

[Shikimate pathway, phosphoenolpyruvate + erythrose-4P => chorismate (module M00022, complete in this genome)]
(1) Phosphoenolpyruvate + D-Erythrose 4-phosphate => 2-Dehydro-3-deoxy-D-arabino-heptonate 7-phosphate. Phosphoenolpyruvate + D-Erythrose 4-phosphate + H2O <=> 2-Dehydro-3-deoxy-D-arabino-heptonate 7-phosphate + Orthophosphate (R01826, EC 2.5.1.54). Catalysed by 3-deoxy-7-phosphoheptulonate synthase: aroF (PSPO_b1822).
(2) 2-Dehydro-3-deoxy-D-arabino-heptonate 7-phosphate => 3-Dehydroquinate. 2-Dehydro-3-deoxy-D-arabino-heptonate 7-phosphate <=> 3-Dehydroquinate + Orthophosphate (R03083, EC 4.2.3.4). Catalysed by 3-dehydroquinate synthase: aroB (PSPO_a2838).
(3) 3-Dehydroquinate <=> 3-Dehydroshikimate. 3-Dehydroquinate <=> 3-Dehydroshikimate + H2O (R03084, EC 4.2.1.10). Catalysed by 3-dehydroquinate dehydratase II: aroQ (PSPO_a2814).
(4) 3-Dehydroshikimate <=> Shikimate. Shikimate + NADP+ <=> 3-Dehydroshikimate + NADPH + H+ (R02413, EC 1.1.1.25). Catalysed by shikimate dehydrogenase: aroE (PSPO_a0032).
(5) Shikimate => Shikimate 3-phosphate. ATP + Shikimate <=> ADP + Shikimate 3-phosphate (R02412, EC 2.7.1.71). Catalysed by shikimate kinase: aroK (PSPO_a2839).
(6) Shikimate 3-phosphate <=> 5-O-(1-Carboxyvinyl)-3-phosphoshikimate. Phosphoenolpyruvate + Shikimate 3-phosphate <=> Orthophosphate + 5-O-(1-Carboxyvinyl)-3-phosphoshikimate (R03460, EC 2.5.1.19). Catalysed by 3-phosphoshikimate 1-carboxyvinyltransferase: aroA (PSPO_a1660).
(7) 5-O-(1-Carboxyvinyl)-3-phosphoshikimate => Chorismate. 5-O-(1-Carboxyvinyl)-3-phosphoshikimate <=> Chorismate + Orthophosphate (R01714, EC 4.2.3.5). Catalysed by chorismate synthase: aroC (PSPO_a0946).

[Tryptophan biosynthesis, chorismate => tryptophan (module M00023, complete in this genome)]
(1) Chorismate => Anthranilate. Chorismate + Ammonia <=> Anthranilate + Pyruvate + H2O (R00985, EC 4.1.3.27). Catalysed by anthranilate synthase component I: trpE (PSPO_a1347); anthranilate synthase component II: trpG (PSPO_a1346), pabA (PSPO_a2829). Alternatively: Chorismate + L-Glutamine <=> Anthranilate + Pyruvate + L-Glutamate (R00986, EC 4.1.3.27). Catalysed by anthranilate synthase component I: trpE; anthranilate synthase component II: trpG, pabA.
(2) Anthranilate <=> N-(5-Phospho-D-ribosyl)anthranilate. N-(5-Phospho-D-ribosyl)anthranilate + Diphosphate <=> Anthranilate + 5-Phospho-alpha-D-ribose 1-diphosphate (R01073, EC 2.4.2.18). Catalysed by anthranilate phosphoribosyltransferase: trpD (PSPO_a1345).
(3) N-(5-Phospho-D-ribosyl)anthranilate <=> 1-(2-Carboxyphenylamino)-1-deoxy-D-ribulose 5-phosphate (R03509, EC 5.3.1.24). Catalysed by indole-3-glycerol phosphate synthase / phosphoribosylanthranilate isomerase: trpCF (PSPO_a1344).
(4) 1-(2-Carboxyphenylamino)-1-deoxy-D-ribulose 5-phosphate <=> Indoleglycerol phosphate. 1-(2-Carboxyphenylamino)-1-deoxy-D-ribulose 5-phosphate <=> Indoleglycerol phosphate + CO2 + H2O (R03508, EC 4.1.1.48). Catalysed by indole-3-glycerol phosphate synthase / phosphoribosylanthranilate isomerase: trpCF.
(5) Indoleglycerol phosphate <=> L-Tryptophan. L-Serine + Indoleglycerol phosphate <=> L-Tryptophan + D-Glyceraldehyde 3-phosphate + H2O (R02722, EC 4.2.1.20). Catalysed by tryptophan synthase alpha chain: trpA (PSPO_a1342); tryptophan synthase beta chain: trpB (PSPO_a1343).

[Phenylalanine biosynthesis, chorismate => phenylpyruvate => phenylalanine (module M00024, partly present)]
(1) Chorismate <=> Prephenate (R01715, EC 5.4.99.5). Catalysed by chorismate mutase / prephenate dehydratase: pheA (PSPO_a1014); chorismate mutase / prephenate dehydrogenase: tyrA (PSPO_a1013).
(2) Prephenate => Phenylpyruvate. Prephenate <=> Phenylpyruvate + H2O + CO2 (R01373, EC 4.2.1.51). Catalysed by chorismate mutase / prephenate dehydratase: pheA.
(3) Phenylpyruvate <=> L-Phenylalanine. L-Phenylalanine + 2-Oxoglutarate <=> Phenylpyruvate + L-Glutamate (R00694, EC 2.6.1.1, 2.6.1.9). Catalysed by aspartate aminotransferase: aspC (PSPO_a1021); histidinol-phosphate aminotransferase: hisC (PSPO_b0926).

[Tyrosine biosynthesis, chorismate => HPP => tyrosine (module M00025, partly present)]
(1) Chorismate <=> Prephenate. Reaction R01715 (pheA, tyrA), as in step 1 of module M00024.
(2) Prephenate <=> 3-(4-Hydroxyphenyl)pyruvate. Prephenate + NAD+ <=> 3-(4-Hydroxyphenyl)pyruvate + CO2 + NADH + H+ (R01728, EC 1.3.1.12). Catalysed by chorismate mutase / prephenate dehydrogenase: tyrA.
(3) 3-(4-Hydroxyphenyl)pyruvate <=> L-Tyrosine. L-Tyrosine + 2-Oxoglutarate <=> 3-(4-Hydroxyphenyl)pyruvate + L-Glutamate (R00734, EC 2.6.1.1, 2.6.1.9). Catalysed by aspartate aminotransferase: aspC; histidinol-phosphate aminotransferase: hisC.

[Further reactions]
- L-Arogenate => L-Phenylalanine. L-Arogenate <=> L-Phenylalanine + H2O + CO2 (R00691, EC 4.2.1.51). Catalysed by chorismate mutase / prephenate dehydratase: pheA.
- Indoleglycerol phosphate <=> Indole. Indoleglycerol phosphate <=> Indole + D-Glyceraldehyde 3-phosphate (R02340, EC 4.2.1.20). Catalysed by tryptophan synthase alpha chain: trpA; tryptophan synthase beta chain: trpB.
- Indole => L-Tryptophan. L-Serine + Indole <=> L-Tryptophan + H2O (R00674, EC 4.2.1.20). Catalysed by tryptophan synthase alpha chain: trpA; tryptophan synthase beta chain: trpB.
- L-Phenylalanine => L-Tyrosine. Tetrahydrobiopterin + L-Phenylalanine + Oxygen <=> Dihydrobiopterin + L-Tyrosine + H2O (R01795, EC 1.14.16.1). Catalysed by phenylalanine-4-hydroxylase: phhA (PSPO_a2129).

[Modules complete in this genome]
- Shikimate pathway, phosphoenolpyruvate + erythrose-4P => chorismate (M00022)
- Tryptophan biosynthesis, chorismate => tryptophan (M00023)
